One subsystem of AGORA2 Raoultella ornithinolytica 2 156 04 S1 C1, a genome-scale metabolic model of Raoultella ornithinolytica 2 156 04 S1 C1, version 2.01: 9 reactions and 9 genes.

reaction | equation | compartment | EC | gene rule | PMID
Ferrochelatase, Cytosol | Fe2+ + Protoporphyrin → 2 proton + Protoheme | cytosol | - | AB00_RS21185 | -
Heme O synthase | Farnesyl diphosphate + Water + Protoheme → Heme O + Diphosphate | cytosol | 2.5.1.- | AB00_RS21505 | -
glutamate-1-semialdehyde aminotransferase | L-Glutamate 1-semialdehyde ⇌ 5-Amino-4-oxopentanoate | cytosol | 5.4.3.8 | AB00_RS23250 | -
Porphobilinogen Synthase | 2 5-Amino-4-oxopentanoate → 2 Water + proton + Porphobilinogen | cytosol | 4.2.1.24 | AB00_RS21885 | -
Hydroxymethylbilane Synthase | Water + 4 Porphobilinogen → Hydroxymethylbilane + 4 Ammonium | cytosol | 2.5.1.61, 4.3.1.8 | AB00_RS02345 | -
Uroporphyrinogen-Iii Synthase | Hydroxymethylbilane → Water + Uroporphyrinogen III | cytosol | 4.2.1.75 | AB00_RS02350 | -
Uroporphyrinogen Decarboxylase (Uroporphyrinogen Iii) | 4 proton + Uroporphyrinogen III → 4 Carbon dioxide + Coproporphyrinogen III | cytosol | 4.1.1.37 | AB00_RS01525 | -
Coproporphyrinogen Oxidase (O2 Required) | Coproporphyrinogen III + 2 proton + O2 → 2 Carbon dioxide + 2 Water + Protoporphyrinogen IX | cytosol | 1.3.3.3 | AB00_RS09115 or AB00_RS25070 | -
uroporphyrinogen decarboxylase (uroporphyrinogen I) | UroporphyrinogenI + 4 proton → 4 Carbon dioxide + Coproporphyrinogen I | cytosol | 4.1.1.37 | AB00_RS01525 | -

Subsystem: Heme synthesis